Histidine biosynthesis in Candidatus Thorarchaeota archaeon bin27

Genome GCA_020348985.1 (Asgardarchaeota); 2 of 11 orthologous groups present.

- PrsA, Phosphoribosylpyrophosphate synthetase (COG0462; EC 2.7.6.1): JSW61_09425 (UCE09189.1, 332 aa)
  D-ribose 5-phosphate + ATP = 5-phospho-alpha-D-ribose 1-diphosphate + AMP + H(+)
- HIS2, Histidinol phosphatase, PHP family (COG1387; EC 3.1.3.15): JSW61_09155 (UCE09139.1, 570 aa), JSW61_09955 (UCE09290.1, 167 aa), JSW61_14425 (UCE10145.1, 802 aa), JSW61_15305 (UCE10316.1, 284 aa)
  L-histidinol phosphate + H2O = L-histidinol + phosphate
Not found in this genome: HisG (COG0040), HisI2 (COG0140), HisI1 (COG0139), HisA (COG0106), HisF (COG0107), HisH (COG0118), HisB2 (COG0131), HisB1/GmhB (COG0241), HisD (COG0141)
